MapMan bin: Coenzyme metabolism > chlorophyll metabolism > chlorophyll biosynthesis > de novo phytyl-diphosphate biosynthesis
Species: Trochodendron aralioides
Database: MapMan bin assignment (PLAZA 5.0)
Identifier: 7.13.1.8
Parent bin: Coenzyme metabolism > chlorophyll metabolism > chlorophyll biosynthesis
Child terms with annotated genes: Coenzyme metabolism > chlorophyll metabolism > chlorophyll biosynthesis > de novo phytyl-diphosphate biosynthesis > geranylgeranyl reductase (CHLP) (2)

Coenzyme metabolism > chlorophyll metabolism > chlorophyll biosynthesis > de novo phytyl-diphosphate biosynthesis > geranylgeranyl reductase (CHLP) (2):
TAR374G1350, TAR633G0730
